Carbohydrate-active enzymes of one genome, by CAZy family (locus or protein name [GenBank protein]).
Glycoside Hydrolases (GH) in 80 proteins; GlycosylTransferases (GT) in 53 proteins; Polysaccharide Lyases (PL) in 1 proteins; Carbohydrate Esterases (CE) in 3 proteins; Carbohydrate-Binding Modules (CBM) in 15 proteins

GH2
  AB8808_07110 [XDZ31584.1]
  AB8808_04295 [XDZ31060.1]
GH2+CBM32+CBM32+GH64
  AB8808_00050 [XDZ30257.1]
GH3
  AB8808_03165 (NagZ) [XDZ30847.1]
  AB8808_11590 [XDZ28500.1]
  AB8808_18895 [XDZ29879.1]
  AB8808_05565 [XDZ31295.1]
  AB8808_10555 [XDZ28300.1]
  AB8808_01125 [XDZ30457.1]
  AB8808_00025 [XDZ30253.1]
GH4
  AB8808_02225 [XDZ30664.1]
GH10
  AB8808_00155 [XDZ30278.1]
GH13
  AB8808_11830 [XDZ28544.1]
  AB8808_03715 (TreS) [XDZ30951.1]
  AB8808_03690 (TreY) [XDZ30946.1]
  AB8808_01965 (TreS) [XDZ30615.1]
  AB8808_08140 [XDZ31785.1]
  AB8808_08145 [XDZ31786.1]
  AB8808_00130 [XDZ30273.1]
GH15
  AB8808_17420 [XDZ29613.1]
  AB8808_07130 [XDZ31588.1]
GH17
  AB8808_09375 [XDZ32016.1]
GH17+GT2
  AB8808_16305 [XDZ32264.1]
GH18
  AB8808_05580 [XDZ31298.1]
GH19
  AB8808_05305 [XDZ31247.1]
  AB8808_14045 [XDZ28960.1]
  AB8808_05230 [XDZ31233.1]
  AB8808_05365 [XDZ31259.1]
  AB8808_02935 (fragment) [XDZ30802.1]
GH20
  AB8808_10565 [XDZ28302.1]
GH23
  AB8808_05940 [XDZ31363.1]
  AB8808_09380 [XDZ32017.1]
GH23+CBM50
  AB8808_18430 [XDZ29792.1]
  AB8808_03960 [XDZ30999.1]
GH29
  AB8808_05575 [XDZ31297.1]
  AB8808_05585 [XDZ32190.1]
GH30
  AB8808_11875 [XDZ28553.1]
  AB8808_00005 [XDZ32288.1]
GH31
  AB8808_14395 [XDZ29028.1]
  AB8808_08845 [XDZ31915.1]
GH33
  AB8808_01940 [XDZ32166.1]
GH35
  AB8808_05570 [XDZ31296.1]
  AB8808_02205 [XDZ30660.1]
  AB8808_02240 [XDZ30667.1]
  AB8808_18830 [XDZ29866.1]
GH43
  AB8808_11390 [XDZ28464.1]
GH50
  AB8808_08500 [XDZ31855.1]
GH73
  AB8808_04155 [XDZ31035.1]
  AB8808_16105 (FlgJ) [XDZ29357.1]
  AB8808_05350 [XDZ31256.1]
  AB8808_19520 [XDZ29999.1]
GH76
  AB8808_08305 [XDZ31818.1]
GH77
  AB8808_03695 (MalQ) [XDZ30947.1]
GH92
  AB8808_05390 [XDZ31264.1]
  AB8808_04290 [XDZ32178.1]
  AB8808_14685 [XDZ29083.1]
  AB8808_07100 [XDZ31583.1]
  AB8808_20300 [XDZ30143.1]
GH97
  AB8808_01955 [XDZ30613.1]
GH103
  AB8808_08560 (MltB) [XDZ31867.1]
GH108
  AB8808_20515 [XDZ30186.1]
  AB8808_13440 [XDZ28846.1]
GH125
  AB8808_07105 [XDZ32200.1]
GH136
  AB8808_02075 [XDZ30637.1]
GH144
  AB8808_10875 [XDZ28364.1]
GH146
  AB8808_02195 [XDZ30658.1]
GHnc
  AB8808_18720 (MltG) [XDZ29846.1]
  AB8808_08555 [XDZ31866.1]
GHnc+GH13
  AB8808_03720 [XDZ30952.1]
GT1
  AB8808_01015 [XDZ30436.1]
  AB8808_00980 [XDZ30429.1]
  AB8808_14335 [XDZ29016.1]
  AB8808_03595 [XDZ30927.1]
GT2
  AB8808_02070 [XDZ30636.1]
  AB8808_12375 [XDZ28644.1]
  AB8808_15100 [XDZ29165.1]
  AB8808_07435 [XDZ31647.1]
  AB8808_10805 [XDZ28350.1]
  AB8808_06050 [XDZ31384.1]
  AB8808_07355 [XDZ31631.1]
  AB8808_07430 [XDZ31646.1]
  AB8808_02055 [XDZ30633.1]
  AB8808_14250 [XDZ28999.1]
  AB8808_02385 [XDZ30695.1]
  AB8808_06025 [XDZ31379.1]
  AB8808_17350 [XDZ29599.1]
  AB8808_06035 [XDZ31381.1]
  AB8808_08810 [XDZ31908.1]
  AB8808_07505 [XDZ31661.1]
  AB8808_01585 [XDZ30544.1]
  AB8808_04400 [XDZ31078.1]
GT4
  AB8808_07515 [XDZ31663.1]
  AB8808_12170 [XDZ28605.1]
  AB8808_07495 [XDZ31659.1]
  AB8808_03825 [XDZ30972.1]
  AB8808_02420 [XDZ30702.1]
  AB8808_06040 [XDZ31382.1]
  AB8808_04360 [XDZ31071.1]
  AB8808_02410 [XDZ30700.1]
  AB8808_02045 [XDZ30631.1]
  AB8808_04365 [XDZ32181.1]
  AB8808_02405 [XDZ30699.1]
  AB8808_08820 [XDZ31910.1]
GT9
  AB8808_18595 [XDZ29824.1]
  AB8808_06485 [XDZ31467.1]
GT19
  AB8808_15760 (LpxB) [XDZ29291.1]
GT20
  AB8808_14775 (OtsA) [XDZ29101.1]
GT28
  AB8808_14500 (MurG) [XDZ29047.1]
  AB8808_18095 [XDZ29737.1]
GT30
  AB8808_08795 (WaaA) [XDZ32208.1]
GT51
  AB8808_11685 (PbpC) [XDZ28518.1]
  AB8808_06175 (MrcB) [XDZ31409.1]
  AB8808_07350 (MtgA) [XDZ31630.1]
  AB8808_13735 [XDZ28902.1]
GT84+GH189
  AB8808_01615 [XDZ30550.1]
GT84+GH189+GH94
  AB8808_02000 [XDZ30622.1]
GT105
  AB8808_06015 [XDZ31377.1]
GT119
  AB8808_08565 (RodA) [XDZ32206.1]
  AB8808_14495 (FtsW) [XDZ29046.1]
GT121
  AB8808_12165 [XDZ28604.1]
  AB8808_02395 [XDZ30697.1]
PL1
  AB8808_04335 [XDZ31067.1]
CE4
  AB8808_02415 [XDZ30701.1]
CE9
  AB8808_10630 (NagA) [XDZ28315.1]
CE11
  AB8808_14530 (LpxC) [XDZ29053.1]
CBM5+GH18
  AB8808_00480 [XDZ30339.1]
CBM5+GH19
  AB8808_11400 [XDZ28466.1]
CBM13
  AB8808_14890 [XDZ29124.1]
CBM13+CBM13
  AB8808_07630 [XDZ31685.1]
CBM48+GH13
  AB8808_11640 (GlgX) [XDZ32231.1]
  AB8808_03705 (GlgX) [XDZ30949.1]
  AB8808_03700 (TreZ) [XDZ30948.1]
CBM50
  AB8808_12190 [XDZ28609.1]
  AB8808_08415 [XDZ31838.1]
  AB8808_06665 [XDZ31502.1]
  AB8808_18290 [XDZ29772.1]
CBMnc+GH13
  AB8808_03710 (GlgB) [XDZ30950.1]

This is Xanthomonas sp. NCPPB 2632.